A KEGG organism pathway
Organism: Roseobacter ponti (Prokaryotes > Bacteria > Alphaproteobacteria > Roseobacter)
Projected from a reference pathway through KEGG orthologs, so not all of it need apply to this organism.

Reactions
2-Oxo-2,3-dihydrofuran-5-acetate => 3-Oxoadipate. 2-Oxo-2,3-dihydrofuran-5-acetate + H2O <=> 3-Oxoadipate (R02991, EC 3.1.1.24). Catalysed by 3-oxoadipate enol-lactonase: pcaD (G3256_13710).
Catechol => 2-Hydroxymuconate semialdehyde. Catechol + Oxygen <=> 2-Hydroxymuconate semialdehyde (R00816, EC 1.13.11.2). Catalysed by catechol 2,3-dioxygenase: G3256_02045.
2-Hydroxymuconate <=> gamma-Oxalocrotonate (R03966, EC 5.3.2.6). Catalysed by 4-oxalocrotonate tautomerase: G3256_06715.
Benzene-1,2,4-triol => 3-Hydroxy-cis,cis-muconate. Benzene-1,2,4-triol + Oxygen <=> 3-Hydroxy-cis,cis-muconate (R04061, EC 1.13.11.37). Catalysed by hydroxyquinol 1,2-dioxygenase: G3256_03725.
3-Oxoadipyl-CoA => Succinyl-CoA + Acetyl-CoA. Succinyl-CoA + Acetyl-CoA <=> CoA + 3-Oxoadipyl-CoA (R00829, EC 2.3.1.174). Catalysed by 3-oxoadipyl-CoA thiolase: pcaF (G3256_00765).
3,4-Dihydroxybenzoate => 3-Carboxy-cis,cis-muconate. 3,4-Dihydroxybenzoate + Oxygen <=> 3-Carboxy-cis,cis-muconate (R01631, EC 1.13.11.3). Catalysed by protocatechuate 3,4-dioxygenase, alpha subunit: pcaG (G3256_03705); protocatechuate 3,4-dioxygenase, beta subunit: pcaH (G3256_03710).
3-Carboxy-cis,cis-muconate => 2-Carboxy-2,5-dihydro-5-oxofuran-2-acetate. 2-Carboxy-2,5-dihydro-5-oxofuran-2-acetate <=> 3-Carboxy-cis,cis-muconate (R03307, EC 5.5.1.2). Catalysed by 3-carboxy-cis,cis-muconate cycloisomerase: G3256_13715.
2-Carboxy-2,5-dihydro-5-oxofuran-2-acetate <=> 2-Oxo-2,3-dihydrofuran-5-acetate. 2-Carboxy-2,5-dihydro-5-oxofuran-2-acetate <=> 2-Oxo-2,3-dihydrofuran-5-acetate + CO2 (R03470, EC 4.1.1.44). Catalysed by 4-carboxymuconolactone decarboxylase: G3256_06050, G3256_06670, pcaC (G3256_08610).
4-Hydroxybenzoate <=> 3,4-Dihydroxybenzoate. 4-Hydroxybenzoate + Oxygen + NADPH + H+ <=> 3,4-Dihydroxybenzoate + NADP+ + H2O (R01298, EC 1.14.13.2). Catalysed by p-hydroxybenzoate 3-monooxygenase: pobA (G3256_03715).
4-Hydroxybenzoate => 4-Hydroxybenzoyl-CoA. ATP + 4-Hydroxybenzoate + CoA <=> AMP + Diphosphate + 4-Hydroxybenzoyl-CoA (R01300, EC 6.2.1.27). Catalysed by 4-hydroxybenzoate-CoA ligase: G3256_16625.
4-Hydroxybenzoyl-CoA => 4-Hydroxybenzoate. 4-Hydroxybenzoyl-CoA + H2O <=> 4-Hydroxybenzoate + CoA (R01301, EC 3.1.2.23). Catalysed by 4-hydroxybenzoyl-CoA thioesterase: G3256_00165.
Benzoyl-CoA => 2,3-Epoxy-2,3-dihydrobenzoyl-CoA. Benzoyl-CoA + NADPH + H+ + Oxygen <=> 2,3-Epoxy-2,3-dihydrobenzoyl-CoA + NADP+ + H2O (R09555, EC 1.14.13.208). Catalysed by benzoyl-CoA 2,3-epoxidase subunit A: boxA (G3256_16600); benzoyl-CoA 2,3-epoxidase subunit B: boxB (G3256_16605).
2,3-Epoxy-2,3-dihydrobenzoyl-CoA => 3,4-Didehydroadipyl-CoA semialdehyde. 2,3-Epoxy-2,3-dihydrobenzoyl-CoA + 2 H2O <=> 3,4-Didehydroadipyl-CoA semialdehyde + Formate (R09556, EC 4.1.2.44). Catalysed by benzoyl-CoA-dihydrodiol lyase: boxC (G3256_16610).
3-Hydroxypimeloyl-CoA => 3-Oxopimeloyl-CoA. 3-Hydroxypimeloyl-CoA + NAD+ <=> 3-Oxopimeloyl-CoA + NADH + H+ (R05305, EC 1.1.1.35). Catalysed by 3-hydroxyacyl-CoA dehydrogenase / enoyl-CoA hydratase / 3-hydroxybutyryl-CoA epimerase: G3256_13895; 3-hydroxyacyl-CoA dehydrogenase: G3256_15910.
Glutaryl-CoA => Crotonoyl-CoA. Glutaryl-CoA + Electron-transferring flavoprotein <=> Crotonoyl-CoA + Reduced electron-transferring flavoprotein + CO2 (R02488, EC 1.3.8.6). Catalysed by glutaryl-CoA dehydrogenase: G3256_13805.
Crotonoyl-CoA => (S)-3-Hydroxybutanoyl-CoA. (S)-3-Hydroxybutanoyl-CoA <=> Crotonoyl-CoA + H2O (R03026, EC 4.2.1.17). Catalysed by 3-hydroxyacyl-CoA dehydrogenase / enoyl-CoA hydratase / 3-hydroxybutyryl-CoA epimerase: G3256_13895.
(S)-3-Hydroxybutanoyl-CoA => Acetoacetyl-CoA. (S)-3-Hydroxybutanoyl-CoA + NADP+ <=> Acetoacetyl-CoA + NADPH + H+ (R01976, EC 1.1.1.157). Catalysed by 3-hydroxybutyryl-CoA dehydrogenase: G3256_02725.
Acetoacetyl-CoA => Acetyl-CoA. 2 Acetyl-CoA <=> CoA + Acetoacetyl-CoA (R00238, EC 2.3.1.9). Catalysed by acetyl-CoA C-acetyltransferase: G3256_01345, G3256_13885, G3256_14365, G3256_18535.
Benzoate => Benzoyl-CoA. ATP + Benzoate + CoA <=> AMP + Diphosphate + Benzoyl-CoA (R01422, EC 6.2.1.25). Catalysed by 4-hydroxybenzoate-CoA ligase: G3256_16625.
3-Sulfocatechol => 2-Hydroxymuconate. 3-Sulfocatechol + Oxygen + H2O <=> 2-Hydroxymuconate + Sulfite (R07795, EC 1.13.11.2). Catalysed by catechol 2,3-dioxygenase: G3256_02045.

The pathway described above: Benzoate degradation - Roseobacter ponti
KEGG pathway rpon00362
Class: Metabolism > Xenobiotics biodegradation and metabolism
